# beta-Lactam resistance - Pseudodesulfovibrio thermohalotolerans
KEGG pathway pthe01501
Organism: Pseudodesulfovibrio thermohalotolerans (Prokaryotes > Bacteria > Thermodesulfobacteriota > Pseudodesulfovibrio)
Derived from the reference map by orthology, which does not show that the pathway is active here.
Only part of this genome's gene assignments is listed here.
Class: Human Diseases > Drug resistance: antimicrobial

The beta-lactam antibiotics are the most widely used group of antibiotics, which exert their effect by interfering with the structural crosslinking of peptidoglycans in bacterial cell walls. Over the past decades, a rapid increase in the number of beta-lactam-resistant clinical isolates is observed. Bacterial resistance to beta-lactam antibiotics can be achieved by any of the following strategies: producing inactivating enzymes called beta-lactamases, altering the beta-lactam targets of penicillin-binding proteins (PBPs), reducing transport of beta-lactams into the periplasmic space via changes in porins, and using the mechanisms for exclusion of beta-lactams by way of efflux pumps. Resistance may result from intrinsic properties of organisms, through gene mutations, and through plasmid- and transposon-specified genes.

Interactions and regulation (reference wiring, genes placed by orthology):
  beta-Lactam antibiotics inhibits LF599_11885 [mrcA], mrdA, LF599_15130 [ftsI] and the complex of LF599_02885 [acrB] group (LF599_02885 [acrB], LF599_08655 [acrB], LF599_12780 [acrB], LF599_12830 [acrB], LF599_13340 [acrB], LF599_17375 [acrB]) + LF599_02890 [acrA] group (LF599_02890 [acrA], LF599_08660 [acrA], LF599_12785 [acrA], LF599_12835 [acrA], LF599_13355 [acrA], LF599_17380 [acrA]) + LF599_10890 [tolC]/LF599_13360 [tolC].

Genes:
  LF599_05070: glycoside hydrolase family 3 protein [K01207; EC 3.2.1.52]
  LF599_02890: efflux RND transporter periplasmic adaptor subunit [K03585]
  LF599_08660: efflux RND transporter periplasmic adaptor subunit [K03585]
  LF599_12785: efflux RND transporter periplasmic adaptor subunit [K03585]
  LF599_12835: efflux RND transporter periplasmic adaptor subunit [K03585]
  LF599_13355: efflux RND transporter periplasmic adaptor subunit [K03585]
  LF599_17380: efflux RND transporter periplasmic adaptor subunit [K03585]
  LF599_15130: penicillin-binding transpeptidase domain-containing protein [K03587; EC 3.4.16.4]
  LF599_11885: PBP1A family penicillin-binding protein [K05366; EC 2.4.99.28, 3.4.16.4]
  mrdA (LF599_01520): penicillin-binding protein 2 [K05515; EC 3.4.16.4]
  LF599_10890: TolC family protein [K12340]
  LF599_13360: TolC family protein [K12340]
  LF599_02885: efflux RND transporter permease subunit [K18138]
  LF599_08655: efflux RND transporter permease subunit [K18138]
  LF599_12780: efflux RND transporter permease subunit [K18138]
  LF599_12830: multidrug efflux RND transporter permease subunit [K18138]
  LF599_13340: efflux RND transporter permease subunit [K18138]
  LF599_17375: efflux RND transporter permease subunit [K18138]
